Predicted complex ADGRE2-ASPHD2-C1GALT1-CD27 and others
Organism: Homo sapiens
Complex Portal accession: CPX-21178

Components:
1. CD27 (CD27 antigen, UniProt P26842)
2. ASPHD2 (Aspartate beta-hydroxylase domain-containing protein 2, UniProt Q6ICH7)
3. SLC25A51 (Mitochondrial nicotinamide adenine dinucleotide transporter SLC25A51, UniProt Q9H1U9)
4. C1GALT1 (Glycoprotein-N-acetylgalactosamine 3-beta-galactosyltransferase 1, UniProt Q9NS00)
5. ADGRE2 (Adhesion G protein-coupled receptor E2, UniProt Q9UHX3)

hu.MAP: huMAP3_08737.1
Evidence: machine learning method evidence used in automatic assertion (ECO:0008004)